Coenzyme metabolism > iron-sulfur cluster assembly machinery > mitochondrial ISC system > transfer phase > scaffold protein (ISC-A)
Triticum dicoccoides, MapMan bin assignment (PLAZA 5.0)

Identifier: 7.11.2.2.1
Parent bin: Coenzyme metabolism > iron-sulfur cluster assembly machinery > mitochondrial ISC system > transfer phase

Genes assigned to this bin (2):
- TRIDC4AG040690
- TRIDC4BG008510
